OB04G30790 targets
Oryza brachyantha, PlantRegMap

Method: promoter motif matches that lie in conserved elements or pass the FunTFBS conservation filter

Targets with a functional binding site (FunTFBS) (1):
OB01G54350

Targets with a motif in a conserved element (17):
OB03G26570, OB07G21070, OB03G28650, OB03G40570, OB01G14510, OB01G48890, OB01G46370, OB04G36520, OB08G28860, OB03G41370, OB01G46090, OB12G25090, OB04G16340, OB03G41380, OB03G24790, OB02G35310, OB08G17920
